Pathway: Biosynthesis of various siderophores - Streptomyces noursei ZPM
KEGG pathway sall00975
Organism: Streptomyces noursei ZPM (Prokaryotes > Bacteria > Actinomycetota > Streptomyces)
Projected from a reference pathway through KEGG orthologs, so not all of it need apply to this organism.
Class: Metabolism > Biosynthesis of other secondary metabolites

## Deferoxamine biosynthesis, lysine => deferoxamine E/B (module M01053, complete in this genome)
1. L-Lysine => Cadaverine. L-Lysine <=> Cadaverine + CO2 (R00462, EC 4.1.1.18). Catalysed by lysine decarboxylase: SAZ_12105.
2. Cadaverine => N-Hydroxycadaverine. Cadaverine + FADH2 + Oxygen <=> N-Hydroxycadaverine + FAD + H2O (R13598, EC 1.14.13.-). Catalysed by putrescine/cadaverine/1,3-diaminopropane N-hydroxylase: SAZ_12110, SAZ_13765.
3. N-Hydroxycadaverine => N1-Hydroxy-N1-succinylcadaverine. N-Hydroxycadaverine + Succinyl-CoA <=> N1-Hydroxy-N1-succinylcadaverine + CoA (R13599, EC 2.3.1.-). Catalysed by hydroxycadaverine acyltransferase: SAZ_12115.
4. N1-Hydroxy-N1-succinylcadaverine => Desferrioxamine G1. 3 N1-Hydroxy-N1-succinylcadaverine + ATP <=> Desferrioxamine G1 + Diphosphate + AMP + H2O (R13601, EC 6.3.2.-). Catalysed by desferrioxamine E synthetase: SAZ_12120.
5. Desferrioxamine G1 => Desferrioxamine E. Desferrioxamine G1 + ATP <=> Desferrioxamine E + Diphosphate + AMP (R13602, EC 2.3.1.-). Catalysed by desferrioxamine E synthetase: SAZ_12120.
6. From the product of step 2: N-Hydroxycadaverine => N-Hydroxy-N-acetylcadaverine. N-Hydroxycadaverine + Acetyl-CoA <=> N-Hydroxy-N-acetylcadaverine + CoA (R13600). Catalysed by hydroxycadaverine acyltransferase: SAZ_12115.
7. N-Hydroxy-N-acetylcadaverine + N1-Hydroxy-N1-succinylcadaverine => Deferoxamine. Reaction R13603. No gene is listed for this step.

## Further reactions
- O-Phospho-L-serine => N-[(2S)-2-Amino-2-carboxyethyl]-L-glutamate. O-Phospho-L-serine + L-Glutamate <=> N-[(2S)-2-Amino-2-carboxyethyl]-L-glutamate + Orthophosphate (R11705, EC 2.5.1.140). Catalysed by N-(2-amino-2-carboxyethyl)-L-glutamate synthase: SAZ_02715, SAZ_40470, SAZ_40995.
- Links L-Aspartate 4-semialdehyde and L-2,4-Diaminobutanoate. L-Glutamate + L-Aspartate 4-semialdehyde <=> 2-Oxoglutarate + L-2,4-Diaminobutanoate (R06977, EC 2.6.1.76). Catalysed by diaminobutyrate-2-oxoglutarate transaminase: SAZ_12500, SAZ_13190.
- Links L-2,4-Diaminobutanoate and 1,3-Diaminopropane. L-2,4-Diaminobutanoate <=> 1,3-Diaminopropane + CO2 (R07650, EC 4.1.1.86). Catalysed by L-2,4-diaminobutyrate decarboxylase: SAZ_12105, SAZ_13770.

## Modules complete in this genome
- Deferoxamine biosynthesis, lysine => deferoxamine E/B (M01053)
